# Phytohormone action > auxin > transport > polar auxin transport system > auxin transporter (PIN)

Organism: Glycine max
Source: MapMan bin assignment (MapMan store resource 533)

Genes assigned to this bin (24):
- glyma.13g038400
- glyma.15g168100
- LOC100779697 (auxin efflux carrier component)
- LOC100781239 (auxin efflux carrier component)
- LOC100784879 (auxin efflux carrier component)
- LOC100788935 (auxin efflux carrier component)
- LOC100789817 (auxin efflux carrier component)
- LOC100795531 (auxin efflux carrier component)
- LOC100801456 (auxin efflux carrier component)
- LOC100802041 (auxin efflux transporter family protein)
- LOC100820506 (auxin efflux carrier component 1-like)
- PIN1A (auxin efflux carrier component 1a)
- PIN1B (auxin efflux carrier component 1b)
- PIN1C (auxin efflux carrier component 1c)
- PIN2A (auxin efflux carrier component 2a)
- PIN2B (auxin efflux carrier component 2b)
- PIN3A (auxin efflux carrier component 3a)
- PIN3B (auxin efflux carrier component 3b)
- PIN3C (auxin efflux carrier component 3c)
- PIN3D (auxin efflux carrier component 3d)
- PIN5A (auxin efflux carrier component 5a)
- PIN6A (auxin efflux carrier component 6a)
- PIN6B (auxin efflux carrier component 6b)
- PIN9C (auxin efflux carrier component)

Identifier: 11.2.4.1.1
Parent bin: Phytohormone action > auxin > transport > polar auxin transport system
